Iron-sulfur cluster biosynthesis in Cyphellophora attinorum

Class: Cofactor biosynthesis. Proteins placed by automatic annotation (unreviewed entries).

Other members. Genes: AB675_7964 (A0A0N0NNB4)
